Pathway: Phosphonate and phosphinate metabolism - Phyllostomus discolor (pale spear-nosed bat)
KEGG pathway pdic00440
Organism: Phyllostomus discolor (pale spear-nosed bat) (Eukaryotes > Animals > Mammals > Chiroptera)
Projected from a reference pathway through KEGG orthologs, so not all of it need apply to this organism.
Class: Metabolism > Metabolism of other amino acids

## Reactions
* 2-Aminoethylphosphonate => CMP-2-aminoethylphosphonate. CTP + 2-Aminoethylphosphonate <=> Diphosphate + CMP-2-aminoethylphosphonate (R04247, EC 2.7.7.14). Catalysed by ethanolamine-phosphate cytidylyltransferase: PCYT2 (114503052).
* CMP-2-aminoethylphosphonate => Diacylglyceryl-2-aminoethylphosphonate. CMP-2-aminoethylphosphonate + 1,2-Diacyl-sn-glycerol <=> CMP + Diacylglyceryl-2-aminoethylphosphonate (R04920, EC 2.7.8.1). Catalysed by ethanolaminephosphotransferase: SELENOI (114500334); choline/ethanolamine phosphotransferase: CEPT1 (114489170).
* N-Trimethyl-2-aminoethylphosphonate => CMP-N-trimethyl-2-aminoethylphosphonate. CTP + N-Trimethyl-2-aminoethylphosphonate <=> Diphosphate + CMP-N-trimethyl-2-aminoethylphosphonate (R02590, EC 2.7.7.15). Catalysed by choline-phosphate cytidylyltransferase: PCYT1A (114490076), PCYT1B (114505008).
* CMP-N-trimethyl-2-aminoethylphosphonate => Diacylglyceryl-N-trimethyl-2-aminoethylphosphonate. CMP-N-trimethyl-2-aminoethylphosphonate + 1,2-Diacyl-sn-glycerol <=> CMP + Diacylglyceryl-N-trimethyl-2-aminoethylphosphonate (R04922, EC 2.7.8.2). Catalysed by diacylglycerol cholinephosphotransferase: CHPT1 (114512944); choline/ethanolamine phosphotransferase: CEPT1.
